A KEGG organism pathway
Organism: Anomalospiza imberbis (cuckoo-finch) (Eukaryotes > Animals > Birds > Passeriformes)
Derived from the reference map by orthology, which does not show that the pathway is active here.
Only part of this genome's gene assignments is listed here.

## Interactions and regulation (reference wiring, genes placed by orthology)
* Key: -> activation, -| inhibition, => induced expression, =| repressed expression, --- binding, -+- dissociation, ..> indirect effect, -/- lost interaction, ... state change.
* TRIM25 -> RIGI (ubiquitination)
* RIGI -> MAVS
* MAVS -> CHUK/IKBKB/IKBKG (indirect effect)
* MAVS -> TRAF3
* CHUK/IKBKB/IKBKG phosphorylates NFKBIA
* NFKBIA -+- NFKB1/RELA
* NFKB1/RELA => 137463233 [IL1B]; IL6; IL12B/137473245 [IL12B]; 137472782 [IL8]; 137485533 [CCL5]
* TRAF3 -> TBK1
* TLR3 -> TICAM1
* TICAM1 -> CHUK/IKBKB/IKBKG (indirect effect)
* IFIH1 -> MAVS
* MYD88 -> IRAK4
* IRAK4 -> CHUK/IKBKB; CHUK
* CHUK/IKBKB phosphorylates NFKBIA
* IFNG -> IFNGR1/IFNGR2
* IFNGR1/IFNGR2 --- JAK1/JAK2
* JAK1/JAK2 -> STAT1 (phosphorylation)
* IFNAR2 --- JAK1
* JAK1 -> STAT1 (phosphorylation)
* SOCS3 -| STAT1
* PIK3R2 group (PIK3R2, PIK3R1, PIK3R3, PIK3CD, PIK3CA, PIK3CB) -> Phosphatidylinositol-3,4,5-trisphosphate
* Phosphatidylinositol-3,4,5-trisphosphate -> AKT3/AKT1
* RSAD2 -| FDPS
* BAK1 -> CYCS
* CYCS -> CASP9
* CASP9 -> CASP3
* APAF1 -> CASP9
* PRKCA -> RAF1 (indirect effect)
* RAF1 -> MAP2K1/MAP2K2 (phosphorylation)
* MAP2K1/MAP2K2 -> MAPK1 (phosphorylation)

## Genes
* FDPS (137463751): farnesyl diphosphate synthase [K00787; EC 2.5.1.1, 2.5.1.10]
* PIK3CD (137461767): phosphatidylinositol-4,5-bisphosphate 3-kinase catalytic subunit alpha/beta/delta [K00922; EC 2.7.1.153]
* PIK3CA (137479776): phosphatidylinositol-4,5-bisphosphate 3-kinase catalytic subunit alpha/beta/delta [K00922; EC 2.7.1.153]
* PIK3CB (137480242): phosphatidylinositol-4,5-bisphosphate 3-kinase catalytic subunit alpha/beta/delta [K00922; EC 2.7.1.153]
* APAF1 (137474782): apoptotic protease-activating factor [K02084]
* CDK6 (137486042): cyclin-dependent kinase 6 [K02091; EC 2.7.11.22]
* CASP3 (137472156): caspase 3 [K02187; EC 3.4.22.56]
* FADD (137476147): FAS-associated death domain protein [K02373]
* NFKB1 (137472414): nuclear factor NF-kappa-B p105 subunit [K02580]
* PIK3R2 (137463108): phosphoinositide-3-kinase regulatory subunit alpha/beta/delta [K02649]
* PIK3R1 (137464681): phosphoinositide-3-kinase regulatory subunit alpha/beta/delta [K02649]
* PIK3R3 (137478635): phosphoinositide-3-kinase regulatory subunit alpha/beta/delta [K02649]
* PRKCA (137485477): classical protein kinase C alpha type [K02677; EC 2.7.11.13]
* TNFRSF1A (137469309): tumor necrosis factor receptor superfamily member 1A [K03158]
* TRADD (137481242): tumor necrosis factor receptor type 1-associated DEATH domain protein [K03171]
* TRAF3 (137475249): TNF receptor-associated factor 3 [K03174]
* EIF2S1 (137475644): translation initiation factor 2 subunit 1 [K03237]
* RAF1 (137480463): RAF proto-oncogene serine/threonine-protein kinase [K04366; EC 2.7.11.1]
* MAP2K1 (137481677): mitogen-activated protein kinase kinase 1 [K04368; EC 2.7.12.2]
* MAP2K2 (137463218): mitogen-activated protein kinase kinase 2 [K04369; EC 2.7.12.2]
* MAPK1 (137484742): mitogen-activated protein kinase 1/3 [K04371; EC 2.7.11.24]
* FASLG (137478951): tumor necrosis factor ligand superfamily member 6 [K04389]
* CASP9 (137461668): caspase 9 [K04399; EC 3.4.22.62]
* JAK2 (137464643): Janus kinase 2 [K04447; EC 2.7.10.2]
* AKT3 (137471252): RAC serine/threonine-protein kinase [K04456; EC 2.7.11.1]
* AKT1 (137475210): RAC serine/threonine-protein kinase [K04456; EC 2.7.11.1]
* CHUK (137477781): inhibitor of nuclear factor kappa-B kinase subunit alpha [K04467; EC 2.7.11.10]
* EP300 (137474624): E1A/CREB-binding protein [K04498; EC 2.3.1.48]
* CREBBP (137483482): E1A/CREB-binding protein [K04498; EC 2.3.1.48]
* 137463233: interleukin 1 beta [K04519]
* IFNG (137474984): interferon gamma [K04687]
* SOCS3 (137485385): suppressor of cytokine signaling 3 [K04696]
* TNFSF10 (137479748): tumor necrosis factor ligand superfamily member 10 [K04721]
* MYD88 (137464191): myeloid differentiation primary response protein MyD88 [K04729]
* IRAK4 (137473917): interleukin-1 receptor-associated kinase 4 [K04733; EC 2.7.11.1]
* NFKBIA (137475537): NF-kappa-B inhibitor alpha [K04734]
* RELA (137467128): transcription factor p65 [K04735]
* IFNAR2 (137468103): interferon receptor 2 [K05131]
* IFNGR1 (137470970): interferon gamma receptor 1 [K05132]
* IFNGR2 (137468066): interferon gamma receptor 2 [K05133]
* TLR3 (137472135): toll-like receptor 3 [K05401]
* IL6 (137484853): interleukin 6 [K05405]
* TBK1 (137473962): TANK-binding kinase 1 [K05410; EC 2.7.11.10]
* 137473245: interleukin 12B [K05425]
* IL12B (137482836): interleukin 12B [K05425]
* IL18 (137462182): interleukin 18 [K05482]
* 137482130: actin beta/gamma 1 [K05692]
* ACTB (137483778): actin beta/gamma 1 [K05692]
* ACTG1 (137485415): actin beta/gamma 1 [K05692]
* TICAM1 (137463124): toll-like receptor adapter molecule 1 [K05842]
* VDAC1 (137483002): voltage-dependent anion channel protein 1 [K05862]
* SLC25A6 (137469660): solute carrier family 25 (mitochondrial adenine nucleotide translocator), member 4/5/6/31 [K05863]
* SLC25A4 (137472155): solute carrier family 25 (mitochondrial adenine nucleotide translocator), member 4/5/6/31 [K05863]
* SLC25A5 (137482483): solute carrier family 25 (mitochondrial adenine nucleotide translocator), member 4/5/6/31 [K05863]
* IKBKB (137463396): inhibitor of nuclear factor kappa-B kinase subunit beta [K07209; EC 2.7.11.10]
* IKBKG (137466514): inhibitor of nuclear factor kappa-B kinase subunit gamma [K07210]
* 137463501: Ras-related protein Rab-11A [K07904]
* RAB11A (137481685): Ras-related protein Rab-11A [K07904]
* CIITA (137483556): MHC class II transactivator [K08060; EC 2.7.11.1]
* CYCS (137484617): cytochrome c [K08738]
* DNAJC3 (137469588): DnaJ homolog subfamily C member 3 [K09523]
* TMPRSS2 (137468162): transmembrane protease serine 2 [K09633; EC 3.4.21.122]
* TMPRSS4 (137462137): transmembrane protease serine 4 [K09635; EC 3.4.21.-]
* 137472782: interleukin-8 isoform X1 [K10030]
* TRIM25 (137485258): tripartite motif-containing protein 25 [K10652; EC 2.3.2.27]
* JAK1 (137478887): Janus kinase 1 [K11217; EC 2.7.10.2]
* STAT1 (137477379): signal transducer and activator of transcription 1 [K11220]
* 137485533: C-C motif chemokine 5 [K12499]
* RIGI (137464565): ATP-dependent RNA helicase DDX58 [K12646; EC 5.6.2.6]
* IFIH1 (137477070): interferon-induced helicase C domain-containing protein 1 [K12647; EC 5.6.2.6]
* MAVS (137473219): mitochondrial antiviral-signaling protein [K12648]
* NLRX1 (137462190): NLR family member X1 [K12653]
* ADAR (137463596): double-stranded RNA-specific adenosine deaminase [K12968; EC 3.5.4.37]
* BAK1 (137462547): Bcl-2 homologous antagonist/killer [K14021]
* NXT2 (137482524): NTF2-related export protein 1/2 [K14285]
* XPO1 (137471661): exportin-1 [K14290]
* PABPN1L (137481474): polyadenylate-binding protein 2 [K14396]
* CPSF4 (137483794): cleavage and polyadenylation specificity factor subunit 4 [K14404]
* CPSF4L (137485416): cleavage and polyadenylation specificity factor subunit 4 [K14404]
* 137468170: interferon-induced GTP-binding protein Mx [K14754]
* KPNA6 (137462359): importin subunit alpha-6/7 [K15042]
* KPNA5 (137470702): importin subunit alpha-6/7 [K15042]
* KPNA7 (137483790): importin subunit alpha-1/8 [K15043]
* KPNA2 (137485283): importin subunit alpha-1/8 [K15043]
* RSAD2 (137470330): radical S-adenosyl methionine domain-containing protein 2 [K15045]
* PRKCB (137483893): classical protein kinase C beta type [K19662; EC 2.7.11.13]
* KPNA1 (137469278): importin subunit alpha-5 [K23940]

This pathway is Influenza A - Anomalospiza imberbis (cuckoo-finch).
KEGG pathway aib05164
Class: Human Diseases > Infectious disease: viral

Influenza is a contagious respiratory disease caused by influenza virus infection. Influenza A virus is responsible for both annual seasonal epidemics and periodic worldwide pandemics. Novel strains that cause pandemics arise from avian influenza virus by genetic reassortment among influenza viruses and two surface glycoproteins HA and NA form the basis of serologically distinct virus types. The innate immune system recognizes invaded virus through multiple mechanisms. Viral non-structural NS1 protein is a multifunctional virulence factor that interfere IFN-mediated antiviral response. It inhibits IFN production by blocking activation of transcription factors such as NF-kappa B and IRF3. NS1 further inhibits the activation of IFN-induced antiviral genes. PB1-F2 protein is another virulence factor that induce apoptosis of infected cells, which results in life-threatening bronchiolitis.
